Organism: Alteribacillus iranensis. Proteins placed by automatic annotation (unreviewed entries).

Sub-pathway: UDP-alpha-D-glucuronate from UDP-alpha-D-glucose
Step 1 of 1: UDP-glucose 6-dehydrogenase (EC 1.1.1.22). Genes: SAMN05192532_102288 (A0A1I2BGF5), SAMN05192532_10612 (A0A1I2EJF1)
  UDP-alpha-D-glucose + 2 NAD(+) + H2O = UDP-alpha-D-glucuronate + 2 NADH + 3 H(+) [RHEA:23596]

Pathway: UDP-alpha-D-glucuronate biosynthesis (nucleotide-sugar biosynthesis) in Alteribacillus iranensis.
